# Protein homeostasis > ubiquitin-proteasome system > ubiquitin-fold protein deconjugation > RUB deconjugation > deneddylase activities > hydrolase (UCH1/2)

Organism: Utricularia gibba
Source: MapMan bin assignment (PLAZA 5.0)

Genes assigned to this bin (1):
- unitig_747.g21436

Identifier: 19.2.3.3.2.1
Parent bin: Protein homeostasis > ubiquitin-proteasome system > ubiquitin-fold protein deconjugation > RUB deconjugation > deneddylase activities
